Fatty acid synthesis in Flavobacterium johnsoniae UW101 UW101 ATCC 17061
Subsystem of EMBL GEMs Flavobacterium johnsoniae UW101 UW101 ATCC 17061, a genome-scale metabolic model of Flavobacterium johnsoniae UW101 UW101 ATCC 17061. It holds 13 reactions and 7 genes.
The model file names no subsystems; reactions are grouped by the subsystem or pathway that their identifiers have in BiGG, VMH, KEGG or MetaCyc, so a group may be only a fragment of its pathway.

reaction | equation | compartment | EC | gene rule | PMID
C100SN: Fatty acid biosynthesis (n-C10:0) | Acetoacetyl-ACP + 11 H+ + 3 Malonyl-[acyl-carrier protein] + 8 NADPH -> 3 Acyl carrier protein + 3 CO2 + Decanoyl-ACP (n-C10:0ACP) + 4 H2O + 8 NADP+ | cytosol | - | FJOH_RS04230 [WP_012022897_1] and fabD [WP_012023806_1] and FJOH_RS12425 [WP_012024456_1] and fabG [WP_012024948_1] and FJOH_RS24215 [WP_012026654_1] | -
FASC120ACP: Fatty acid biosynthesis (n-C12:0) | Decanoyl-ACP (n-C10:0ACP) + 3 H+ + Malonyl-[acyl-carrier protein] + 2 NADPH -> Acyl carrier protein + CO2 + Dodecanoyl-ACP (n-C12:0ACP) + H2O + 2 NADP+ | cytosol | - | FJOH_RS04230 [WP_012022897_1] and fabD [WP_012023806_1] and FJOH_RS12425 [WP_012024456_1] and fabG [WP_012024948_1] and FJOH_RS24215 [WP_012026654_1] | -
FASC140ACP: Fatty acid biosynthesis (n-C14:0) | Dodecanoyl-ACP (n-C12:0ACP) + 3 H+ + Malonyl-[acyl-carrier protein] + 2 NADPH -> Acyl carrier protein + CO2 + H2O + Myristoyl-ACP (n-C14:0ACP) + 2 NADP+ | cytosol | - | FJOH_RS04230 [WP_012022897_1] and fabD [WP_012023806_1] and FJOH_RS12425 [WP_012024456_1] and fabG [WP_012024948_1] and FJOH_RS24215 [WP_012026654_1] | -
FASC160ACP: Fatty acid biosynthesis (n-C16:0) | 3 H+ + Malonyl-[acyl-carrier protein] + Myristoyl-ACP (n-C14:0ACP) + 2 NADPH -> Acyl carrier protein + CO2 + H2O + 2 NADP+ + Palmitoyl-ACP (n-C16:0ACP) | cytosol | - | FJOH_RS04230 [WP_012022897_1] and fabD [WP_012023806_1] and FJOH_RS12425 [WP_012024456_1] and fabG [WP_012024948_1] and FJOH_RS24215 [WP_012026654_1] | -
FASC180ACP: Fatty acid biosynthesis (n-C18:0) | 3 H+ + Malonyl-[acyl-carrier protein] + 2 NADPH + Palmitoyl-ACP (n-C16:0ACP) -> Acyl carrier protein + CO2 + H2O + 2 NADP+ + Octadecanoyl-ACP (n-C18:0ACP) | cytosol | - | FJOH_RS04230 [WP_012022897_1] and fabD [WP_012023806_1] and FJOH_RS12425 [WP_012024456_1] and fabG [WP_012024948_1] and FJOH_RS24215 [WP_012026654_1] | -
FASC181ACP: Fatty acid biosynthesis (n-C18:1) | 2 H+ + Malonyl-[acyl-carrier protein] + NADPH + Palmitoyl-ACP (n-C16:0ACP) -> Acyl carrier protein + CO2 + H2O + NADP+ + Cis-octadec-11-enoyl-[acyl-carrier protein] (n-C18:1) | cytosol | - | FJOH_RS04230 [WP_012022897_1] and fabD [WP_012023806_1] and FJOH_RS12425 [WP_012024456_1] and fabG [WP_012024948_1] and FJOH_RS24215 [WP_012026654_1] | -
KAS_HP2: KAS HP2 | 2 H+ + Malonyl-[acyl-carrier protein] + NADPH + Palmitoyl-ACP (n-C16:0ACP) -> (R)-3-Hydroxyoctadecanoyl-[acyl-carrier protein] + Acyl carrier protein + CO2 + NADP+ | cytosol | - | FJOH_RS04230 [WP_012022897_1] and fabD [WP_012023806_1] and FJOH_RS12425 [WP_012024456_1] and fabG [WP_012024948_1] and FJOH_RS24215 [WP_012026654_1] | -
FASC161ACP: Fatty acid biosynthesis (n-C16:1) | 2 H+ + Malonyl-[acyl-carrier protein] + Myristoyl-ACP (n-C14:0ACP) + NADPH -> Acyl carrier protein + CO2 + H2O + Cis-hexadec-9-enoyl-[acyl-carrier protein] (n-C16:1) + NADP+ | cytosol | - | FJOH_RS04230 [WP_012022897_1] and fabD [WP_012023806_1] and FJOH_RS12425 [WP_012024456_1] and fabG [WP_012024948_1] and FJOH_RS24215 [WP_012026654_1] | -
KAS_HP: KAS HP | 2 H+ + Malonyl-[acyl-carrier protein] + Myristoyl-ACP (n-C14:0ACP) + NADPH -> R-3-hydroxypalmitoyl-[acyl-carrier protein] + Acyl carrier protein + CO2 + NADP+ | cytosol | - | FJOH_RS04230 [WP_012022897_1] and fabD [WP_012023806_1] and FJOH_RS12425 [WP_012024456_1] and fabG [WP_012024948_1] and FJOH_RS24215 [WP_012026654_1] | -
FASC141ACP: Fatty acid biosynthesis (n-C14:1) | Dodecanoyl-ACP (n-C12:0ACP) + 2 H+ + Malonyl-[acyl-carrier protein] + NADPH -> Acyl carrier protein + CO2 + H2O + NADP+ + Cis-tetradec-7-enoyl-[acyl-carrier protein] (n-C14:1) | cytosol | - | FJOH_RS04230 [WP_012022897_1] and fabD [WP_012023806_1] and FJOH_RS12425 [WP_012024456_1] and fabG [WP_012024948_1] and FJOH_RS24215 [WP_012026654_1] | -
KAS13: B-ketoacyl synthetase (octadecanoate) | Acetyl-CoA + 23 H+ + 8 Malonyl-CoA + 16 NADPH -> 8 CO2 + 9 CoA + 7 H2O + 16 NADP+ + Octadecanoate (n-C18:0) | cytosol | 2.3.1.41 | FJOH_RS03390 [WP_012022736_1] and fabF [WP_044047537_1] | -
KAS17: B-ketoacyl synthetase (n-C18:1) | Acetyl-CoA + 22 H+ + 8 Malonyl-CoA + 15 NADPH -> 8 CO2 + 9 CoA + 7 H2O + 15 NADP+ + Octadecenoate (n-C18:1) | cytosol | - | FJOH_RS03390 [WP_012022736_1] and fabF [WP_044047537_1] | -
KAS7: B-ketoacyl synthetase (n-C16:1) | Acetyl-CoA + 19 H+ + 7 Malonyl-CoA + 13 NADPH -> 7 CO2 + 8 CoA + 6 H2O + Hexadecenoate (n-C16:1) + 13 NADP+ | cytosol | - | FJOH_RS03390 [WP_012022736_1] and fabF [WP_044047537_1] | -